MapMan bin: RNA processing > pre-mRNA splicing > spliceosome-associated non-snRNP MOS4-associated complex (MAC) > associated components > component MAC7
Species: Petunia axillaris
Database: MapMan bin assignment (PLAZA 5.0)
Identifier: 16.2.5.2.3
Parent bin: RNA processing > pre-mRNA splicing > spliceosome-associated non-snRNP MOS4-associated complex (MAC) > associated components

Genes assigned to this bin (1):
- Peaxi162Scf00309g00333
